Peroxisome - Massilia antarctica
KEGG pathway manc04146
Organism: Massilia antarctica (Prokaryotes > Bacteria > Betaproteobacteria > Massilia)
Genes are placed on KEGG's reference pathway by orthology. The organism may not use every step.
Class: Cellular Processes > Transport and catabolism

Genes
  IV454_02875: CoA transferase [K01796; EC 5.1.99.4]
  IV454_05850: long-chain fatty acid--CoA ligase [K01897; EC 6.2.1.3]
  IV454_05855: long-chain fatty acid--CoA ligase [K01897; EC 6.2.1.3]
  IV454_08450: AMP-binding protein [K01897; EC 6.2.1.3]
  IV454_26440: long-chain fatty acid--CoA ligase [K01897; EC 6.2.1.3]
  nudC (IV454_06385): NAD(+) diphosphatase [K03426; EC 3.6.1.22]
  IV454_30210: FAD-binding oxidoreductase [K00803; EC 2.5.1.26]
  IV454_06410: alanine--glyoxylate aminotransferase family protein [K00830; EC 2.6.1.44, 2.6.1.45, 2.6.1.51]
  icd (IV454_17115): NADP-dependent isocitrate dehydrogenase [K00031; EC 1.1.1.42]
  IV454_07355: hydroxymethylglutaryl-CoA lyase [K01640; EC 4.1.3.4]
  IV454_02120: catalase [K03781; EC 1.11.1.6]
  IV454_02545: catalase [K03781; EC 1.11.1.6]
  IV454_23625: catalase [K03781; EC 1.11.1.6]
  IV454_25565: catalase [K03781; EC 1.11.1.6]
  sodB (IV454_16710): superoxide dismutase [Fe] [K04564; EC 1.15.1.1]
